Butanoate metabolism in Herpetosiphon geysericola DSM 7119
Subsystem of EMBL GEMs Herpetosiphon geysericola DSM 7119, a genome-scale metabolic model of Herpetosiphon geysericola DSM 7119. It holds 3 reactions and 2 genes.
The model file names no subsystems; reactions are grouped by the subsystem or pathway that their identifiers have in BiGG, VMH, KEGG or MetaCyc, so a group may be only a fragment of its pathway.

1. Acetoin dehydrogenase, EC 1.1.1.303
   NAD+ + R Acetoin -> H+ + NADH + Diacetyl  (cytosol)
   Genes: WP_054536361.1

2. Acetoin dehydrogenase
   NADP+ + R Acetoin -> H+ + NADPH + Diacetyl  (cytosol)
   Genes: WP_054536361.1

3. HCO3 equilibration reaction, EC 4.2.1.1
   CO2 + H2O <-> H+ + Bicarbonate  (cytosol)
   Genes: WP_054536257.1 (can also be spontaneous)

Genes: WP_054536361.1, WP_054536257.1